Protoporphyrin-IX biosynthesis in Oryza sativa Indica Group

Class: Porphyrin-containing compound metabolism. Proteins placed by automatic annotation (unreviewed entries).

Sub-pathway: 5-aminolevulinate from L-glutamyl-tRNA(Glu)
Step 2 of 2: glutamate-1-semialdehyde 2,1-aminomutase (EC 5.4.3.8). Genes: OsI_30021 (B8B936)
  (S)-4-amino-5-oxopentanoate = 5-aminolevulinate [RHEA:14265]

Sub-pathway: coproporphyrinogen-III from 5-aminolevulinate
Step 1 of 4: porphobilinogen synthase (EC 4.2.1.24). Genes: OsI_24384 (A2YGS3)
  2 5-aminolevulinate = porphobilinogen + 2 H2O + H(+) [RHEA:24064]
Step 3 of 4: uroporphyrinogen-III synthase (EC 4.2.1.75). Genes: OsI_10298 (B8APQ2)
  hydroxymethylbilane = uroporphyrinogen III + H2O [RHEA:18965]
Step 4 of 4: uroporphyrinogen decarboxylase (EC 4.1.1.37). Genes: OsI_02909 (B8ABY1), OsI_11473 (B8AP06)
  uroporphyrinogen III + 4 H(+) = coproporphyrinogen III + 4 CO2 [RHEA:19865]

Sub-pathway: protoporphyrinogen-IX from coproporphyrinogen-III (O2 route)
Step 1 of 1: coproporphyrinogen oxidase (EC 1.3.3.3). Genes: OsI_17346 (B8AU70)
  coproporphyrinogen III + O2 + 2 H(+) = protoporphyrinogen IX + 2 CO2 + 2 H2O [RHEA:18257]

Sub-pathway: protoporphyrin-IX from protoporphyrinogen-IX
Step 1 of 1: protoporphyrinogen oxidase (EC 1.3.3.4). Genes: OsI_01450 (B8ACN2), OsI_16415 (B8AVU8)
  protoporphyrinogen IX + 3 O2 = protoporphyrin IX + 3 H2O2 [RHEA:25576]

Not placed at a step:
Other members. Genes: OsI_06012 (B8AII1), OsI_31881 (B8BD30)
